A KEGG organism pathway
Organism: Pelodiscus sinensis (Chinese soft-shelled turtle) (Eukaryotes > Animals > Reptiles > Testudines)
Projected from a reference pathway through KEGG orthologs, so not all of it need apply to this organism.

Interactions and regulation (reference wiring, genes placed by orthology):
- Key: -> activation, -| inhibition, => induced expression, =| repressed expression, --- binding, -+- dissociation, ..> indirect effect, -/- lost interaction, ... state change.
- the complex of NOTCH3 + JAG1 => CCND1
- APELA -> APLNR/102450075 [APLNR]
- APELA =| TGFBR1; SERPINE1
- APLNR/102450075 [APLNR] --- GNAI2 group (GNAI2, GNAI1, GNAI3, GNB1, GNB2, GNB3, GNB4, GNB5, GNG2, GNG3, GNG4, GNG5, GNG7, GNG10, GNG12, GNG13, GNGT2, 102456258 [GNG11]); GNB1 group (GNB1, GNB2, GNB3, GNB4, GNB5, GNG2, GNG3, GNG4, GNG5, GNG7, GNG10, GNG12, GNG13, GNGT2, 102454459 [GNAQ], 102456258 [GNG11]); GNA13 group (GNA13, GNB1, GNB2, GNB3, GNB4, GNB5, GNG2, GNG3, GNG4, GNG5, GNG7, GNG10, GNG12, GNG13, GNGT2, 102456258 [GNG11])
- APLNR/102450075 [APLNR] => PIK3C3/PIK3R4 (indirect effect)
- GNAI2 group -> PIK3CG/PIK3R5/PIK3R6; PRKCE
- GNAI2 group -| ADCY1 group (ADCY1, ADCY2, ADCY3, ADCY4, ADCY5, ADCY6, ADCY7, ADCY8, ADCY9, ADCY10)
- PRKCE -> HRAS group (HRAS, KRAS, NRAS, RRAS2, RRAS, MRAS, 102447251 [KRAS]); SLC9A1; MYLK4/MYLK3/MYLK
- MYLK4/MYLK3/MYLK -> MYL2/MYL3/MYL4 (phosphorylation)
- HRAS group -> RAF1
- RAF1 -> MAP2K1/MAP2K2 (phosphorylation)
- MAP2K1/MAP2K2 -> MAPK1/MAPK3 (phosphorylation)
- MAPK1/MAPK3 -> RPS6KB1/RPS6KB2 (phosphorylation)
- MAPK1/MAPK3 -> SLC9A1
- RPS6KB1/RPS6KB2 -> RPS6
- ADCY1 group -> 3',5'-Cyclic AMP
- 3',5'-Cyclic AMP -> PRKACB/PRKACA
- PIK3CG/PIK3R5/PIK3R6 ..> AKT3/AKT1/AKT2 (phosphorylation)
- AKT3/AKT1/AKT2 -> NOS1/NOS2; MAPK1/MAPK3; PDE3B (phosphorylation)
- AKT3/AKT1/AKT2 -> MTOR (indirect effect)
- NOS1/NOS2 -> Nitric oxide
- MTOR -> RPS6KB1/RPS6KB2 (phosphorylation)
- MAPK1/MAPK3 -> RPS6KB1/RPS6KB2
- MAPK1/MAPK3 => EGR1; JAG1
- JAG1 --- NOTCH3
- EGR1 => SPP1
- PDE3B -| 3',5'-Cyclic AMP
- GNB1 group -> PRKAA1 group (PRKAA1, PRKAA2, PRKAB2, PRKAB1, PRKAG2, PRKAG1, PRKAG3); HRAS group; PLCB3 group (PLCB3, PLCB4, PLCB1, PLCB2)
- PLCB3 group -> D-myo-Inositol 1,4,5-trisphosphate; Diacylglycerol
- Diacylglycerol -> PRKCE
- D-myo-Inositol 1,4,5-trisphosphate -> ITPR1/ITPR2/ITPR3; RYR1/RYR2/RYR3
- RYR1/RYR2/RYR3 -> Calcium cation
- Calcium cation -> CALML4 group (CALML4, CALM3, CALM2, CALML3, CALML6, CALM1, 102452499 [CALM], 102458420 [CALM])
- CALML4 group -> MYLK4/MYLK3/MYLK; NOS1/NOS2
- PRKAA1 group => PLIN1
- PRKAA1 group => PPARGC1A; KLF2 (indirect effect)
- PRKAA1 group =| SPHK1/SPHK2 (indirect effect)
- PPARGC1A => NRF1; TFAM
- KLF2 => NOS1/NOS2
- SPHK1/SPHK2 -> Sphingosine 1-phosphate
- PIK3C3/PIK3R4 --- BECN1
- BECN1 -> MAP1LC3A group (MAP1LC3A, MAP1LC3B, MAP1LC3C, 102445122 [MAP1LC])
- GNA13 group -> CAMK4/102459794 [CAMK4] (indirect effect)
- CAMK4/102459794 [CAMK4] -| HDAC5/HDAC4 (phosphorylation)
- HDAC5/HDAC4 =| MEF2A/MEF2C/MEF2D
- MEF2A/MEF2C/MEF2D => KLF2
- TGFBR1 -> SMAD2/SMAD3
- SMAD2/SMAD3 --- SMAD4/142819666 [SMAD4]
- SERPINE1 -| PLAT
- PLAT -| Fibrin
- the complex of SMAD4/142819666 [SMAD4] + SMAD2/SMAD3 => SPHK1/SPHK2; ACTA2; CCN2/102444334 [CTGF]
- the complex of SMAD4/142819666 [SMAD4] + SMAD2/SMAD3 =| 102455385 [CDH1]/102455630 [CDH1]/102455872 [CDH1]
- AGTR1 -> SERPINE1

Genes:
- MYLK4 (102448460): myosin light chain kinase family member 4 isoform X1 [K00907; EC 2.7.11.18]
- MYLK3 (102458914): myosin light chain kinase 3 isoform X1 [K00907; EC 2.7.11.18]
- MYLK (102461616): myosin light chain kinase, smooth muscle isoform X1 [K00907; EC 2.7.11.18]
- PIK3C3 (102445385): phosphatidylinositol 3-kinase catalytic subunit type 3 [K00914; EC 2.7.1.137]
- PLAT (102450593): tissue-type plasminogen activator [K01343; EC 3.4.21.68]
- CALML4 (102452008): calmodulin-like protein 4 isoform X1 [K02183]
- 102452499: calmodulin isoform X2 [K02183]
- CALM3 (102454393): calmodulin-3 [K02183]
- CALM2 (102456219): calmodulin-2 isoform X1 [K02183]
- CALM2 (102456795): calmodulin-2 isoform X1 [K02183]
- 102458420: neo-calmodulin-like [K02183]
- CALML3 (102459065): calmodulin-like protein 3 [K02183]
- CALML6 (102462006): calmodulin-like protein 6 isoform X1 [K02183]
- CALM1 (102462265): calmodulin-1 [K02183]
- HRAS (102457627): GTPase HRas isoform X1 [K02833]
- RPS6 (102451367): small subunit ribosomal protein S6e [K02991]
- SERPINE1 (102443480): plasminogen activator inhibitor 1 [K03982]
- AGTR1 (102455529): type-1 angiotensin II receptor [K04166]
- 102450075: apelin receptor [K04174]
- APLNR (102463720): apelin receptor [K04174]
- PRKACB (102454969): cAMP-dependent protein kinase catalytic subunit beta isoform X1 [K04345; EC 2.7.11.11]
- PRKACA (102458631): cAMP-dependent protein kinase catalytic subunit alpha isoform X2 [K04345; EC 2.7.11.11]
- GNG12 (102449936): guanine nucleotide-binding protein G(I)/G(S)/G(O) subunit gamma-12 [K04347]
- RAF1 (102458748): RAF proto-oncogene serine/threonine-protein kinase isoform X1 [K04366; EC 2.7.11.1]
- MAP2K1 (102443595): dual specificity mitogen-activated protein kinase kinase 1 isoform X1 [K04368; EC 2.7.12.2]
- MAP2K2 (102457075): dual specificity mitogen-activated protein kinase kinase 2 [K04369; EC 2.7.12.2]
- MAPK1 (102453948): mitogen-activated protein kinase 1 [K04371; EC 2.7.11.24]
- MAPK3 (142825561): mitogen-activated protein kinase 3 [K04371; EC 2.7.11.24]
- MEF2C (102460770): myocyte-specific enhancer factor 2C isoform X7 [K04454]
- AKT3 (102448379): RAC-gamma serine/threonine-protein kinase isoform X1 [K04456; EC 2.7.11.1]
- AKT1 (102453850): RAC-alpha serine/threonine-protein kinase [K04456; EC 2.7.11.1]
- AKT2 (106732780): RAC-beta serine/threonine-protein kinase [K04456; EC 2.7.11.1]
- SMAD2 (102457921): mothers against decapentaplegic homolog 2 isoform X2 [K04500]
- SMAD4 (102451711): mothers against decapentaplegic homolog 4 [K04501]
- 142819666: mothers against decapentaplegic homolog 4 [K04501]
- CCND1 (102457993): G1/S-specific cyclin-D1 [K04503]
- GNB1 (102461637): guanine nucleotide-binding protein G(I)/G(S)/G(T) subunit beta-1 [K04536]
- GNB2 (102445015): guanine nucleotide-binding protein G(I)/G(S)/G(T) subunit beta-2 isoform X1 [K04537]
- GNB4 (102446907): guanine nucleotide-binding protein subunit beta-4 [K04538]
- GNB5 (102445959): LOW QUALITY PROTEIN: guanine nucleotide-binding protein subunit beta-5 [K04539]
- GNG3 (102458438): guanine nucleotide-binding protein G(I)/G(S)/G(O) subunit gamma-3 [K04540]
- GNG4 (102460105): guanine nucleotide-binding protein G(I)/G(S)/G(O) subunit gamma-4 [K04541]
- GNG5 (102457784): guanine nucleotide-binding protein G(I)/G(S)/G(O) subunit gamma-5 [K04542]
- GNG7 (102455480): guanine nucleotide-binding protein G(I)/G(S)/G(O) subunit gamma-7 isoform X3 [K04543]
- GNG10 (102460420): guanine nucleotide-binding protein G(I)/G(S)/G(O) subunit gamma-10 [K04545]
- 102456258: guanine nucleotide-binding protein G(I)/G(S)/G(O) subunit gamma-11 [K04546]
- GNG13 (102453349): guanine nucleotide-binding protein G(I)/G(S)/G(O) subunit gamma-13 [K04547]
- GNGT2 (102447997): guanine nucleotide-binding protein G(I)/G(S)/G(O) subunit gamma-T2 [K04549]
- GNAI2 (102446233): guanine nucleotide-binding protein G(i) subunit alpha [K04630]
- GNAI1 (102452618): guanine nucleotide-binding protein G(i) subunit alpha-1 isoform X1 [K04630]
- GNAI3 (102453613): guanine nucleotide-binding protein G(k) subunit alpha [K04630]
- 102454459: guanine nucleotide-binding protein G(q) subunit alpha [K04634]
- GNA13 (102458860): guanine nucleotide-binding protein subunit alpha-13 [K04639]
- TGFBR1 (142818178): TGF-beta receptor type-1 isoform X1 [K04674; EC 2.7.11.30]
- RPS6KB1 (102458972): ribosomal protein S6 kinase beta-1 [K04688; EC 2.7.11.1]
- RPS6KB2 (102460281): ribosomal protein S6 kinase beta-2 isoform X1 [K04688; EC 2.7.11.1]
- SPHK1 (102454103): sphingosine kinase 1 [K04718; EC 2.7.1.91]
- SPHK2 (142823784): sphingosine kinase [K04718; EC 2.7.1.91]
- ITPR1 (102462538): LOW QUALITY PROTEIN: inositol 1,4,5-trisphosphate-gated calcium channel ITPR1 [K04958]
- ITPR2 (102453428): inositol 1,4,5-trisphosphate-gated calcium channel ITPR2 isoform X1 [K04959]
- ITPR3 (102449833): inositol 1,4,5-trisphosphate-gated calcium channel ITPR3 [K04960]
- RYR1 (102456421): ryanodine receptor 1 [K04961]
- RYR2 (102449862): ryanodine receptor 2 [K04962]
- RYR3 (102453852): ryanodine receptor 3 [K04963]
- 102455385: cadherin-1-like [K05689]
- 102455630: LOW QUALITY PROTEIN: B-cadherin-like [K05689]
- 102455872: cadherin-1 [K05689]
- SLC9A1 (102447706): solute carrier family 9 (sodium/hydrogen exchanger), member 1 [K05742]
- 102449703: solute carrier family 8 (sodium/calcium exchanger) [K05849]
- SLC8A3 (102457724): solute carrier family 8 (sodium/calcium exchanger) [K05849]
- SLC8A2 (102457966): solute carrier family 8 (sodium/calcium exchanger) [K05849]
- SLC8A1 (102463939): solute carrier family 8 (sodium/calcium exchanger) [K05849]
- PLCB3 (102449462): 1-phosphatidylinositol 4,5-bisphosphate phosphodiesterase beta-3 [K05858; EC 3.1.4.11]
- PLCB4 (102455767): 1-phosphatidylinositol 4,5-bisphosphate phosphodiesterase beta-4 isoform X1 [K05858; EC 3.1.4.11]
- PLCB1 (102460883): 1-phosphatidylinositol 4,5-bisphosphate phosphodiesterase beta-1 [K05858; EC 3.1.4.11]
- PLCB2 (102461092): 1-phosphatidylinositol 4,5-bisphosphate phosphodiesterase beta-2 [K05858; EC 3.1.4.11]
- 102459794: calcium/calmodulin-dependent protein kinase type IV-like isoform X1 [K05869; EC 2.7.11.17]
- CAMK4 (102460870): calcium/calmodulin-dependent protein kinase type IV isoform X1 [K05869; EC 2.7.11.17]
- JAG1 (102461366): jagged-1 [K06052]
- SPP1 (102454425): secreted phosphoprotein 1 [K06250]
- 102444334: LOW QUALITY PROTEIN: connective tissue growth factor-like [K06827]
- CCN2 (102447593): connective tissue growth factor [K06827]
- PRKAA1 (102444277): 5'-AMP-activated protein kinase catalytic subunit alpha-1 isoform X1 [K07198; EC 2.7.11.31]
- PRKAA2 (102459596): 5'-AMP-activated protein kinase catalytic subunit alpha-2 isoform X1 [K07198; EC 2.7.11.31]
- PRKAB2 (102458779): 5'-AMP-activated protein kinase, regulatory beta subunit [K07199]
- PRKAB1 (102462692): 5'-AMP-activated protein kinase, regulatory beta subunit [K07199]
- PRKAG2 (102462081): 5'-AMP-activated protein kinase, regulatory gamma subunit [K07200]
- PRKAG1 (142818933): 5'-AMP-activated protein kinase, regulatory gamma subunit [K07200]
- PRKAG3 (142830128): 5'-AMP-activated protein kinase, regulatory gamma subunit [K07200]
- PPARGC1A (102444190): peroxisome proliferator-activated receptor gamma coactivator 1-alpha isoform X1 [K07202]
- MTOR (102451030): serine/threonine-protein kinase mTOR isoform X1 [K07203; EC 2.7.11.1]
- GNB3 (102452897): guanine nucleotide-binding protein G(I)/G(S)/G(T) subunit beta-3 isoform X1 [K07825]
- GNG2 (102463716): guanine nucleotide-binding protein G(I)/G(S)/G(O) subunit gamma-2 [K07826]
- 102447251: LOW QUALITY PROTEIN: GTPase KRas-like [K07827]
- KRAS (102450646): GTPase KRas isoform X4 [K07827]
- NRAS (102447991): GTPase NRas [K07828]
- RRAS2 (102448013): ras-related protein R-Ras2 [K07830]
- RRAS (106731841): ras-related protein R-Ras isoform X1 [K07830]
- MRAS (102449741): ras-related protein M-Ras [K07831]
- ADCY1 (102445759): adenylate cyclase type 1 isoform X1 [K08041; EC 4.6.1.1]
- ADCY2 (102444057): adenylate cyclase type 2 isoform X1 [K08042; EC 4.6.1.1]
- ADCY3 (102463305): adenylate cyclase type 3 [K08043; EC 4.6.1.1]
- ADCY4 (102451515): adenylate cyclase type 4 isoform X1 [K08044; EC 4.6.1.1]
- ADCY5 (102461993): adenylate cyclase type 5 [K08045; EC 4.6.1.1]
- ADCY6 (102448834): adenylate cyclase type 6 [K08046; EC 4.6.1.1]
- ADCY7 (102449192): adenylate cyclase type 7 [K08047; EC 4.6.1.1]
- ADCY8 (102448969): adenylate cyclase type 8 isoform X1 [K08048; EC 4.6.1.1]
- ADCY9 (102448197): adenylate cyclase type 9 isoform X1 [K08049; EC 4.6.1.1]
- PIK3R4 (102454205): phosphoinositide 3-kinase regulatory subunit 4 [K08333; EC 2.7.11.1]
- BECN1 (102460442): beclin-1 [K08334]
- PLIN1 (102455043): perilipin-1 [K08768]
- EGR1 (102461012): early growth response protein 1 [K09203]
- MEF2A (102454317): myocyte-specific enhancer factor 2A isoform X1 [K09260]
- MEF2D (102458164): myocyte-specific enhancer factor 2D [K09262]
- MYL2 (102449621): myosin regulatory light chain 2, ventricular/cardiac muscle isoform [K10351]
- 102445122: microtubule-associated proteins 1A/1B light chain 3C-like [K10435]
- MAP1LC3A (102457299): microtubule-associated proteins 1A/1B light chain 3A [K10435]
- MAP1LC3B (102460163): microtubule-associated proteins 1A/1B light chain 3B [K10435]
- MAP1LC3C (102463228): microtubule-associated proteins 1A/1B light chain 3C [K10435]
- ADCY10 (102463064): adenylate cyclase type 10 [K11265; EC 4.6.1.1]
- HDAC5 (102446580): histone deacetylase 5 [K11406; EC 3.5.1.98]
- HDAC4 (102461734): LOW QUALITY PROTEIN: histone deacetylase 4 [K11406; EC 3.5.1.98]
- TFAM (102454409): transcription factor A, mitochondrial [K11830]
- NRF1 (102462665): nuclear respiratory factor 1 isoform X3 [K11831]
- ACTA2 (102456465): actin, aortic smooth muscle [K12313]
- MYL3 (102460214): myosin light chain 3 [K12749]
- MYL4 (102453002): myosin light chain 4 isoform X2 [K12750]
- NOS1 (102444149): nitric oxide synthase, brain [K13240; EC 1.14.13.39]
- NOS2 (102446334): nitric oxide synthase, inducible [K13241; EC 1.14.13.39]
- PDE3B (102462190): cGMP-inhibited 3',5'-cyclic phosphodiesterase B isoform X1 [K13296; EC 3.1.4.17]
- KLF2 (102448409): Krueppel-like factor 2 [K17845]
- PRKCE (102452906): protein kinase C epsilon type isoform X1 [K18050; EC 2.7.11.13]
- NOTCH3 (102458191): Notch 3 [K20995]
- PIK3CG (102460136): phosphatidylinositol 4,5-bisphosphate 3-kinase catalytic subunit gamma isoform [K21289; EC 2.7.1.153]
- PIK3R5 (102452954): phosphoinositide 3-kinase regulatory subunit 5 [K21290]
- PIK3R6 (102453204): phosphoinositide 3-kinase regulatory subunit 6 [K21290]
- SMAD3 (102449871): mothers against decapentaplegic homolog 3 [K23605]
- APELA (106732214): apelin receptor early endogenous ligand [K25355]
- APELA (142818151): apelin receptor early endogenous ligand [K25355]

This pathway is Apelin signaling pathway - Pelodiscus sinensis (Chinese soft-shelled turtle).
KEGG pathway pss04371
Class: Environmental Information Processing > Signal transduction
